# Vesicle trafficking > Golgi-ER retrograde trafficking > vesicle tethering > COG tethering complex > component COG5

Organism: Lotus japonicus
Source: MapMan bin assignment (PLAZA 5.0)

Genes assigned to this bin (1):
- LjContig00049g0014840

Identifier: 22.2.3.1.5
Parent bin: Vesicle trafficking > Golgi-ER retrograde trafficking > vesicle tethering > COG tethering complex
